Phosphatidylethanolamine biosynthesis in Paremcibacter congregatus

Class: Phospholipid metabolism. Proteins placed by automatic annotation (unreviewed entries).

Sub-pathway: phosphatidylethanolamine from CDP-diacylglycerol
Step 2 of 2: phosphatidylserine decarboxylase (EC 4.1.1.65). Genes: psd (CRD36_17580, A0A2G4YM23)
  a 1,2-diacyl-sn-glycero-3-phospho-L-serine + H(+) = a 1,2-diacyl-sn-glycero-3-phosphoethanolamine + CO2 [RHEA:20828]
